# beta-Lactam resistance - Ottowia oryzae
KEGG pathway otk01501
Organism: Ottowia oryzae (Prokaryotes > Bacteria > Betaproteobacteria > Ottowia)
Projected from a reference pathway through KEGG orthologs, so not all of it need apply to this organism.
Class: Human Diseases > Drug resistance: antimicrobial

## Interactions and regulation (reference wiring, genes placed by orthology)
- beta-Lactam antibiotics inhibits C6570_16935 [mrcA], mrdA, C6570_00235 [ftsI] and the complex of C6570_02210 [acrB] group (C6570_02210 [acrB], C6570_03830 [acrB], C6570_09795 [acrB], C6570_15975 [acrB]) + C6570_02205 [acrA] group (C6570_02205 [acrA], C6570_03835 [acrA], C6570_09800 [acrA], C6570_15970 [acrA]) + C6570_11705 [tolC] group (C6570_11705 [tolC], C6570_15990 [tolC], C6570_02215 [oprM], C6570_09790 [oprM], C6570_10700 [oprM], C6570_14290 [oprM], C6570_17835 [oprM]).
- beta-Lactam antibiotics indirectly activates C6570_02050 [ampG].
- C6570_02050 [ampG] indirectly activates C6570_13265 [nagZ].

## Genes
- C6570_02050: AmpG family muropeptide MFS transporter [K08218]
- C6570_13265: beta-N-acetylhexosaminidase [K01207; EC 3.2.1.52]
- C6570_02205: efflux transporter periplasmic adaptor subunit [K03585]
- C6570_03835: efflux transporter periplasmic adaptor subunit [K03585]
- C6570_09800: efflux transporter periplasmic adaptor subunit [K03585]
- C6570_15970: efflux transporter periplasmic adaptor subunit [K03585]
- C6570_02210: multidrug efflux RND transporter permease subunit [K18138]
- C6570_03830: RND transporter [K18138]
- C6570_09795: hydrophobe/amphiphile efflux-1 family RND transporter [K18138]
- C6570_15975: nodulation protein NolG [K18138]
- C6570_02215: multidrug transporter [K18139]
- C6570_09790: transporter [K18139]
- C6570_10700: RND transporter [K18139]
- C6570_14290: RND transporter [K18139]
- C6570_17835: RND transporter [K18139]
- C6570_11705: hypothetical protein [K12340]
- C6570_15990: channel protein TolC [K12340]
- C6570_16935: penicillin-binding protein [K05366; EC 2.4.99.28, 3.4.16.4]
- mrdA (C6570_02135): penicillin-binding protein 2 [K05515; EC 3.4.16.4]
- C6570_00235: cell division protein [K03587; EC 3.4.16.4]
